PpGpp biosynthesis in Gordonia oryzae

Class: Purine metabolism. Proteins placed by automatic annotation (unreviewed entries).

Sub-pathway: ppGpp from GTP
Step 1 of 2: GTP diphosphokinase (EC 2.7.6.5). Genes: EF294_00705 (A0A3N4GT00)
  GTP + ATP = guanosine 3'-diphosphate 5'-triphosphate + AMP [RHEA:22088]
